Organism: Anaerotignum neopropionicum. Proteins placed by automatic annotation (unreviewed entries).

Sub-pathway: ppGpp from GTP
Step 1 of 2: GTP diphosphokinase (EC 2.7.6.5). Genes: relA_1 (CLNEO_20420, A0A136WDS6)
  GTP + ATP = guanosine 3'-diphosphate 5'-triphosphate + AMP [RHEA:22088]

Not placed at a step:
Other members. Genes: ywaC (CLNEO_29830, A0A136WAV3), yjbM (CLNEO_22240, A0A136WCS4)

Pathway: ppGpp biosynthesis (purine metabolism) in Anaerotignum neopropionicum.
